Pathway: O-Antigen nucleotide sugar biosynthesis - Parelusimicrobium proximum
KEGG pathway pprx00541
Organism: Parelusimicrobium proximum (Prokaryotes > Bacteria > Elusimicrobiota > Parelusimicrobium)
Projected from a reference pathway through KEGG orthologs, so not all of it need apply to this organism.
Only part of this genome's gene assignments is listed here.
Class: Metabolism > Glycan biosynthesis and metabolism

[Reactions]
- Sedoheptulose 7-phosphate <=> D-glycero-beta-D-manno-Heptose 7-phosphate (R05645, EC 5.3.1.28). Catalysed by D-sedoheptulose 7-phosphate isomerase: Dip518_000702.
- D-glycero-beta-D-manno-Heptose 1-phosphate => ADP-D-glycero-beta-D-manno-heptose. ATP + D-glycero-beta-D-manno-Heptose 1-phosphate <=> Diphosphate + ADP-D-glycero-beta-D-manno-heptose (R05644, EC 2.7.7.70). Catalysed by D-glycero-beta-D-manno-heptose 1-phosphate adenylyltransferase: Dip518_001215.
- Sedoheptulose 7-phosphate <=> D-glycero-alpha-D-manno-Heptose 7-phosphate (R09769, EC 5.3.1.28). Catalysed by D-sedoheptulose 7-phosphate isomerase: Dip518_000702.
- N-Acetyl-alpha-D-glucosamine 1-phosphate => UDP-N-acetyl-alpha-D-glucosamine. UTP + N-Acetyl-alpha-D-glucosamine 1-phosphate <=> Diphosphate + UDP-N-acetyl-alpha-D-glucosamine (R00416, EC 2.7.7.23). Catalysed by bifunctional UDP-N-acetylglucosamine pyrophosphorylase / glucosamine-1-phosphate N-acetyltransferase: Dip518_000681.

[Modules complete in this genome]
- ADP-LDmanHep biosynthesis, sedoheptulose-7P => ADP-LDmanHep (M00064)
